Lysine metabolism in Achromobacter insuavis AXX A
Subsystem of AGORA2 Achromobacter insuavis AXX A, a genome-scale metabolic model of Achromobacter insuavis AXX A, version 2.01. It holds 12 reactions and 21 genes.

- L-Aspartate 4-semialdehyde + Pyruvate <-> 4-hydroxy-tetrahydrodipicolinate + Water + proton in the cytosol. 4-hydroxy-tetrahydrodipicolinate synthase, encoded by 1003200.3.1060.peg or 1003200.3.1223.peg or 1003200.3.1896.peg or 1003200.3.3208.peg or 1003200.3.3242.peg or 1003200.3.355.peg or 1003200.3.5663.peg.
- 4-hydroxy-tetrahydrodipicolinate + proton + Nicotinamide adenine dinucleotide - reduced <-> Water + Nicotinamide adenine dinucleotide + 2,3,4,5-Tetrahydrodipicolinate in the cytosol. 4-hydroxy-tetrahydrodipicolinate reductase, encoded by 1003200.3.3182.peg.
- LL-2,6-Diaminoheptanedioate + 2-Oxoglutarate <-> L-glutamate + Water + proton + 2,3,4,5-Tetrahydrodipicolinate in the cytosol. L,L-diaminopimelate aminotransferase (EC 2.6.1.83), encoded by 1003200.3.1845.peg.
- L-2-aminoadipate(1-) + 2-Oxoglutarate <-> 2-oxoadipate(2-) + L-glutamate in the cytosol. 2-Aminoadipate Transaminase, Irreversible (EC 2.6.1.39), encoded by Achromobacter_insuavis_AXX_A__.RAST.CDS.1944.
- 2-Oxoglutarate + N6-Acetyl-LL-2,6-diaminoheptanedioate <-> N Acetyl L 2 amino 6 oxopimelate + L-glutamate in the cytosol. Acetyl-L,L-diaminopimelate aminotransferase (EC 2.6.1.-), encoded by 1003200.3.2198.peg.
- 2-Oxoglutarate + N-Succinyl-LL-2,6-diaminoheptanedioate <-> L-glutamate + N-Succinyl-2-L-amino-6-oxoheptanedioate in the cytosol. succinyldiaminopimelate transaminase (EC 2.6.1.17), encoded by 1003200.3.5864_9.peg.
- Water + Succinyl-CoA + 2,3,4,5-Tetrahydrodipicolinate -> Coenzyme A + N-Succinyl-2-L-amino-6-oxoheptanedioate in the cytosol. tetrahydrodipicolinate succinylase (EC 2.3.1.117), encoded by 1003200.3.2499.peg or 1003200.3.5865.peg.
- Water + N6-Acetyl-LL-2,6-diaminoheptanedioate <-> LL-2,6-Diaminoheptanedioate + Acetate in the cytosol. N-acetyl-L,L-diaminopimelate deacetylase (EC 3.5.1.47), encoded by 1003200.3.1810_17.peg.
- LL-2,6-Diaminoheptanedioate <-> meso-2,6-Diaminoheptanedioate in the cytosol. diaminopimelate epimerase (EC 5.1.1.7), encoded by Achromobacter_insuavis_AXX_A__.RAST.CDS.1853.
- meso-2,6-Diaminoheptanedioate + proton -> Carbon dioxide + L-lysine in the cytosol. diaminopimelate decarboxylase (EC 4.1.1.20), encoded by 1003200.3.4269_22.peg or 1003200.3.4588_21.peg or 1003200.3.4753_21.peg.
- proton + L-lysine -> 1,5-Diaminopentane + Carbon dioxide in the cytosol. lysine decarboxylase (EC 4.1.1.18), encoded by Achromobacter_insuavis_AXX_A__.RAST.CDS.1375.
- Water + N-Succinyl-LL-2,6-diaminoheptanedioate -> LL-2,6-Diaminoheptanedioate + Succinate in the cytosol. succinyl-diaminopimelate desuccinylase (EC 3.5.1.18), encoded by 1003200.3.5866.peg.